One subsystem of 238.47 (emmamglass/ProbioticsAndWomensHealth), a genome-scale metabolic model of Elizabethkingia meningoseptica: 11 reactions and 23 genes.
The model file names no subsystems; reactions are grouped by the subsystem or pathway that their identifiers have in BiGG, VMH, KEGG or MetaCyc, so a group may be only a fragment of its pathway.
Gene identifiers with a prefix, such as spdr:G6053_20605, appear to be sequence matches in KEGG and can belong to other species.

- Butyryl-CoA + FAD <=> Crotonyl-CoA + FADH2 in the cytosol. Butanoyl-CoA:oxygen 2-oxidoreductase (EC 1.3.3.6, 1.3.8.1, 1.3.99.-), encoded by spdr:G6053_20605 or ctc:CTC_01387 or gaa:HX109_08920 or eat:EAT1b_0815 or chy:CHY_1350.
- H2O + Crotonyl-CoA <=> (S)-3-Hydroxybutyryl-CoA in the cytosol. Probable Enoyl-Coa Hydratase/Isomerase (EC 4.2.1.-, 4.2.1.17, 4.2.1.55), encoded by ngv:CDO52_07320 or spor:SporoP33_05790 or emg:BBD33_04580.
- (S)-3-Hydroxybutyryl-CoA + NAD <=> NADH + H+ + Acetoacetyl-CoA in the cytosol. Long-Chain-3-Hydroxyacyl-Coa Dehydrogenase (EC 1.1.1.211, 1.1.1.35), encoded by emg:BBD33_11790 or ngv:CDO52_07320 or emg:BBD33_17015.
- 2 Acetyl-CoA <=> Acetoacetyl-CoA + CoA in the cytosol. Acetyl-Coa C-Acyltransferase, Putative / 3-Ketoacyl-Coa Thiolase, Putative (EC 2.3.1.9), encoded by emg:BBD33_16810 or emg:BBD33_11645 or emg:BBD33_16800.
- (S)-3-Hydroxybutyryl-CoA <=> (R)-3-Hydroxybutanoyl-CoA in the cytosol. (S)-3-Hydroxybutanoyl-CoA 3-epimerase (EC 5.1.2.3), encoded by ngv:CDO52_07320.
- FAD + H+ + Glutaryl-CoA <=> CO2 + Crotonyl-CoA + FADH2 in the cytosol. Glutaryl-CoA:(acceptor) 2,3-oxidoreductase (decarboxylating) (EC 1.3.99.7), encoded by emg:BBD33_11470 or emg:BBD33_16680.
- (2E)-Dodecenoyl-CoA + FADH2 => Lauroyl-CoA + FAD in the cytosol. Lauroyl-CoA:(acceptor) 2,3-oxidoreductase (EC 1.3.3.6, 1.3.99.-, 1.3.99.13), encoded by spdr:G6053_20605.
- (2E)-Octenoyl-CoA + FADH2 => Octanoyl-CoA + FAD in the cytosol. Octanoyl-CoA:oxygen 2-oxidoreductase (EC 1.3.3.6, 1.3.99.-, 1.3.99.13), encoded by spdr:G6053_20605.
- (2E)-Decenoyl-CoA + FADH2 => Decanoyl-CoA + FAD in the cytosol. Decanoyl-CoA:(acceptor) 2,3-oxidoreductase (EC 1.3.3.6, 1.3.99.-, 1.3.99.13), encoded by spdr:G6053_20605.
- 1-Alcohol + NAD <=> RCHO + NADH + H+ in the cytosol. primary_alcohol:NAD+ oxidoreductase (EC 1.1.1.1, 1.1.1.71), encoded by hya:HY04AAS1_1631 or paej:H70737_30070 or bcr:BCAH187_A3528 or bcer:BCK_17725 or clac:EG342_11865 or calo:Cal7507_3911 or emg:BBD33_07585.
- H2O + NAD + RCHO <=> Fatty acid + NADH + 2 H+ in the cytosol. Aldehyde:NAD+ oxidoreductase (EC 1.2.1.3, 1.2.1.5), encoded by emg:BBD33_12290.

Genes: spdr:G6053_20605, ctc:CTC_01387, gaa:HX109_08920, eat:EAT1b_0815, chy:CHY_1350, hya:HY04AAS1_1631, paej:H70737_30070, bcr:BCAH187_A3528, bcer:BCK_17725, clac:EG342_11865, calo:Cal7507_3911, emg:BBD33_07585, emg:BBD33_16810, emg:BBD33_11645, emg:BBD33_16800, emg:BBD33_11790, ngv:CDO52_07320, emg:BBD33_17015, spor:SporoP33_05790, emg:BBD33_04580, emg:BBD33_11470, emg:BBD33_16680, emg:BBD33_12290

Subsystem: Fatty Acid Degradation